Pathway: Tyrosine metabolism - Beggiatoa leptomitoformis
KEGG pathway blep00350
Organism: Beggiatoa leptomitoformis (Prokaryotes > Bacteria > other Gammaproteobacteria > Beggiatoa)
The steps and any description are KEGG's general ones. This genome's genes are matched to them by orthology.
Class: Metabolism > Amino acid metabolism

## Reactions
L-Tyrosine <=> 3-(4-Hydroxyphenyl)pyruvate. L-Tyrosine + 2-Oxoglutarate <=> 3-(4-Hydroxyphenyl)pyruvate + L-Glutamate (R00734, EC 2.6.1.1, 2.6.1.9). Catalysed by aspartate aminotransferase: AL038_02135; histidinol-phosphate aminotransferase: AL038_11530, AL038_14300.
L-Noradrenaline => L-Adrenaline. S-Adenosyl-L-methionine + L-Noradrenaline <=> S-Adenosyl-L-homocysteine + L-Adrenaline (R02533, EC 2.1.1.28). Catalysed by phenylethanolamine N-methyltransferase: AL038_03540.
Succinate semialdehyde => Succinate. Succinate semialdehyde + NAD+ + H2O <=> Succinate + NADH + H+ (R00713, EC 1.2.1.16). Catalysed by succinate-semialdehyde dehydrogenase / glutarate-semialdehyde dehydrogenase: gabD (AL038_07900).
Succinate semialdehyde => Succinate. Succinate semialdehyde + NADP+ + H2O <=> Succinate + NADPH + H+ (R00714, EC 1.2.1.16, 1.2.1.79). Catalysed by succinate-semialdehyde dehydrogenase / glutarate-semialdehyde dehydrogenase: gabD.
